Organism: Maribacter cobaltidurans. Proteins placed by automatic annotation (unreviewed entries).

Sub-pathway: L-glutamate from L-proline
Step 2 of 2: L-glutamate gamma-semialdehyde dehydrogenase (EC 1.2.1.88). Genes: pruA (CJ263_13785, A0A223V7C5)
  L-glutamate 5-semialdehyde + NAD(+) + H2O = L-glutamate + NADH + 2 H(+) [RHEA:30235]

Pathway: L-proline degradation into L-glutamate (amino-acid degradation) in Maribacter cobaltidurans.
